Organism: Rattus norvegicus (translated from human by orthology)
Evidence: text mining, prediction, high-throughput screens or automatic expansion of pathway diagrams; not curated as such by hand

Text-mined or predicted regulation:
- A6HR90 induces transcription of [this gene product] [ExTRI; PMID 18577233]
- Gata4 (Transcription factor GATA-4) induces transcription of [this gene product] [ExTRI; PMID 18577233]
- Transcription factors without a cited paper, each regulates transcription of [this gene product]: A0A8I5ZMQ8, Egr1, Foxa1, Hnf4a [PAZAR, DoRothEA confidence D]; A0A8I6AEB9, Nfkb2 [ReMap, DoRothEA confidence D]; Suz12, Tcf12 [ENCODE-proximal]

Target: Lhx9
Identifier: Q80W90
Protein name: LIM/homeobox protein Lhx9